Aromatic Compounds Degradation, B Ketoadipate pathway in Lactobacillus manihotivorans DSM 13343 JCM 12514
Subsystem of EMBL GEMs Lactobacillus manihotivorans DSM 13343 JCM 12514, a genome-scale metabolic model of Lactobacillus manihotivorans DSM 13343 JCM 12514. It holds 7 reactions and 3 genes.
The model file names no subsystems; reactions are grouped by the subsystem or pathway that their identifiers have in BiGG, VMH, KEGG or MetaCyc, so a group may be only a fragment of its pathway.

reaction | equation | compartment | EC | gene rule | PMID
Benzoate 1,2-dioxygenase | H+ + NADH + O2 + Benzoate → NAD+ + Cis-1,2-Dihydroxycyclohexa-3,5-diene-1-carboxylate | cytosol | 1.14.12.10 | - | -
1,2-dihydrodihydroxybenzoate dehydrogenase | NAD+ + Cis-1,2-Dihydroxycyclohexa-3,5-diene-1-carboxylate → CO2 + NADH + Catechol | cytosol | 1.3.1.25 | WP_056963148.1 | -
Catechol 1,2-dioxygenase; | O2 + Catechol → 2 H+ + Cis,cis-Muconate | cytosol | 1.13.11.1 | - | -
Muconate cycloisomerase | H+ + Cis,cis-Muconate ⇌ Mucolactone | cytosol | 5.5.1.1 | WP_056964813.1 | -
Mucolactone isomerase | Mucolactone ⇌ 5-Oxo-4,5-dihydrofuran-2-acetate | cytosol | 5.3.3.4 | - | -
3-oxoadipate enol-lactone hydrolase | H2O + 5-Oxo-4,5-dihydrofuran-2-acetate → H+ + 3-Oxoadipate | cytosol | 3.1.1.24 | WP_056964624.1 | -
3-oxoadipate CoA-transferase | Succinyl-CoA + 3-Oxoadipate → 3-Oxoadipyl-CoA + Succinate | cytosol | 2.8.3.6 | - | -

Genes: WP_056963148.1, WP_056964813.1, WP_056964624.1